One subsystem of EMBL GEMs Caballeronia zhejiangensis OP 1, a genome-scale metabolic model of Caballeronia zhejiangensis OP 1: 11 reactions and 7 genes.
The model file names no subsystems; reactions are grouped by the subsystem or pathway that their identifiers have in BiGG, VMH, KEGG or MetaCyc, so a group may be only a fragment of its pathway.

1. Aldehyde dehydrogenase  propanal  NAD
   H2O + NAD+ + Propanal → 2 H+ + NADH + Propionate (n-C3:0)  (cytosol)
   Genes: LDZ23_RS15830

2. Aldehyde dehydrogenase  aminoacetaldehyde  NAD
   H2O + NAD+ + Aminoacetaldehyde → Glycine + H+ + NADH  (cytosol)
   Genes: LDZ23_RS15830

3. Aldehyde dehydrogenase  hexanal  NAD, EC 1.2.1.3, 1.2.1.36, 1.2.1.48
   H2O + NAD+ + Hexanal → 2 H+ + Hexanoate (n-C6:0) + NADH  (cytosol)
   Genes: LDZ23_RS15830

4. FORAMD, EC 3.5.1.49
   H2O + Formamide → Formate + Ammonium  (cytosol)
   Genes: LDZ23_RS26505 or WP_008350885.1

5. Galactarate dehydratase, EC 4.2.1.42
   D Galactarate → H2O + 5 Dehydro 4 deoxy D glucarate  (cytosol)
   Genes: WP_008348543.1

6. 5 dehydro 4 deoxyglucarate aldolase, EC 4.1.2.20
   5 Dehydro 4 deoxy D glucarate → Pyruvate + 2 Hydroxy 3 oxopropanoate  (cytosol)

7. 2 hydroxy 3 oxopropionate reductase  NAD, EC 1.1.1, 1.1.1.60
   (R)-Glycerate + NAD+ ⇌ H+ + NADH + 2 Hydroxy 3 oxopropanoate  (cytosol)

8. Glucarate dehydratase, EC 4.2.1.40
   D-Glucarate → H2O + 5 Dehydro 4 deoxy D glucarate  (cytosol)
   Genes: gudD

9. Glyoxalate carboligase, EC 4.1.1.47
   2 Glyoxylate + H+ → CO2 + 2 Hydroxy 3 oxopropanoate  (cytosol)
   Genes: WP_008345198.1

10. Inositol catabolic reactions  lumped
   ATP + 2-Inosose → ADP + Dihydroxyacetone phosphate + 2 H+ + Malonate semialdehyde  (cytosol)

11. Tartrate decarboxylase, EC 4.1.1.73
   H+ + L-tartrate → CO2 + (R)-Glycerate  (cytosol)
   Genes: LDZ23_RS25135

Genes: LDZ23_RS15830, LDZ23_RS26505, WP_008350885.1, WP_008348543.1, gudD, WP_008345198.1, LDZ23_RS25135

Subsystem: Carbohydrates and related molecules